Tricarboxylic acid cycle in Xylanibacillus composti

Class: Carbohydrate metabolism. Proteins placed by automatic annotation (unreviewed entries).

Sub-pathway: oxaloacetate from (S)-malate (quinone route)
Step 1 of 1: malate dehydrogenase (quinone) (EC 1.1.5.4). Genes: mqo (XYCOK13_19510, A0A8J4M2N8)
  (S)-malate + a quinone = a quinol + oxaloacetate [RHEA:46012]

Sub-pathway: isocitrate from oxaloacetate
Step 1 of 2: citrate synthase (unknown stereospecificity) (EC 2.3.3.16); citrate (Si)-synthase (EC 2.3.3.1). Genes: citZ (XYCOK13_26750, A0A8J4H562)
  oxaloacetate + acetyl-CoA + H2O = citrate + CoA + H(+) [RHEA:16845]
Step 2 of 2: aconitate hydratase (EC 4.2.1.3). Genes: citB (XYCOK13_20110, A0A8J4M2Q8)
  citrate = D-threo-isocitrate [RHEA:10336]

Sub-pathway: succinate from succinyl-CoA (ligase route)
Step 1 of 1: succinate--CoA ligase (ADP-forming) (EC 6.2.1.5); succinate--CoA ligase (GDP-forming) (EC 6.2.1.4). Genes: sucD (XYCOK13_14820, A0A8J4H513), sucC (XYCOK13_14830, A0A8J4M1J6)
  succinate + ATP + CoA = succinyl-CoA + ADP + phosphate [RHEA:17661]
  GTP + succinate + CoA = succinyl-CoA + GDP + phosphate [RHEA:22120]
